D-glucarate degradation in Dickeya chrysanthemi Ech1591

Class: Carbohydrate acid metabolism. Proteins placed by automatic annotation (unreviewed entries).

Sub-pathway: 2,5-dioxopentanoate from D-glucarate
Step 1 of 2: glucarate dehydratase (EC 4.2.1.40). Genes: Dd1591_0809 (C6CLQ1)
  D-glucarate = 5-dehydro-4-deoxy-D-glucarate + H2O [RHEA:14573]
